Malonyl-CoA biosynthesis in Streptococcus ictaluri 707-05

Class: Lipid metabolism. Proteins placed by automatic annotation (unreviewed entries).

Sub-pathway: malonyl-CoA from acetyl-CoA
Step 1 of 1: biotin carboxylase (EC 6.3.4.14). Genes: accC (STRIC_0904, G5K040)
  N(6)-biotinyl-L-lysyl-[protein] + hydrogencarbonate + ATP = N(6)-carboxybiotinyl-L-lysyl-[protein] + ADP + phosphate + H(+) [RHEA:13501]
Step 1 of 1: acetyl-CoA carboxytransferase (EC 2.1.3.15). Genes: accD (STRIC_0905, G5K041), accA (STRIC_0906, G5K042)
  N(6)-carboxybiotinyl-L-lysyl-[protein] + acetyl-CoA = N(6)-biotinyl-L-lysyl-[protein] + malonyl-CoA [RHEA:54728]
